PECAM1
Organism: Ovis aries

Ligands in cell-cell communication lists:
CD177: listed by ConnectomeDB2025; inferred from the human pair; PMID 20194726
ENSOARG00020036573: listed by ConnectomeDB2025; inferred from the human pair; PMID 26407101
LGALS3: listed by ConnectomeDB2025; inferred from the human pair; PMID 28364041
MMP2: listed by ConnectomeDB2025; inferred from the human pair; PMID 30793207
PECAM1: listed by ConnectomeDB2025; inferred from the human pair; PMID 8702505